Heme A biosynthesis in Ruegeria faecimaris

Class: Porphyrin-containing compound metabolism. Proteins placed by automatic annotation (unreviewed entries).

Sub-pathway: heme A from heme O
Step 1 of 1: heme a synthase (EC 1.17.99.9). Genes: ctaA (SAMN06265380_101431, A0A521AZ13)
  Fe(II)-heme o + 2 A + H2O = Fe(II)-heme a + 2 AH2 [RHEA:63388]
